Poly-(R)-3-hydroxybutanoate biosynthesis in Amphritea japonica ATCC BAA-1530

Class: Biopolymer metabolism. Proteins placed by automatic annotation (unreviewed entries).

Other members. Genes: AMJAP_1802 (A0A7R6PE08), AMJAP_1801 (A0A7R6SSM3)
